Protein biosynthesis > ribosome biogenesis > small ribosomal subunit (SSU) > SSU proteome > component RPS7
Musa acuminata, MapMan bin assignment (PLAZA 5.0)

Identifier: 17.1.3.1.8
Parent bin: Protein biosynthesis > ribosome biogenesis > small ribosomal subunit (SSU) > SSU proteome

Genes assigned to this bin (5):
Ma05_g30410, Ma09_g04520, Ma06_g17260, Ma11_g23120, Ma10_g13230
